CTP biosynthesis via de novo pathway in Micromonospora mirobrigensis

Class: Pyrimidine metabolism. Proteins placed by automatic annotation (unreviewed entries).

Sub-pathway: UDP from UMP (UMPK route)
Step 1 of 1: UMP kinase (EC 2.7.4.22). Genes: pyrH (GA0070564_10195, A0A1C4TZK5)
  UMP + ATP = UDP + ADP [RHEA:24400]

Sub-pathway: CTP from UDP
Step 2 of 2: CTP synthase (glutamine hydrolyzing) (EC 6.3.4.2). Genes: pyrG (GA0070564_11272, A0A1C5AL54)
  UTP + L-glutamine + ATP + H2O = CTP + L-glutamate + ADP + phosphate + 2 H(+) [RHEA:26426]
  L-glutamine + H2O = L-glutamate + NH4(+) [RHEA:15889]
  UTP + NH4(+) + ATP = CTP + ADP + phosphate + 2 H(+) [RHEA:16597]
